A KEGG organism pathway
Organism: Lacticaseibacillus rhamnosus GG (Prokaryotes > Bacteria > Bacilli > Lacticaseibacillus)
Derived from the reference map by orthology, which does not show that the pathway is active here.

Reactions:
- O-Phospho-4-hydroxy-L-threonine => 4-Hydroxy-L-threonine. O-Phospho-4-hydroxy-L-threonine + H2O <=> 4-Hydroxy-L-threonine + Orthophosphate (R05086, EC 4.2.3.1). Catalysed by threonine synthase: LRHM_2071.
- Pyridoxal => Pyridoxal phosphate. ATP + Pyridoxal <=> ADP + Pyridoxal phosphate (R00174, EC 2.7.1.35). Catalysed by pyridoxine kinase: LRHM_0572.
- Pyridoxine => Pyridoxine phosphate. ATP + Pyridoxine <=> ADP + Pyridoxine phosphate (R01909, EC 2.7.1.35). Catalysed by pyridoxine kinase: LRHM_0572.
- Pyridoxamine => Pyridoxamine phosphate. ATP + Pyridoxamine <=> ADP + Pyridoxamine phosphate (R02493, EC 2.7.1.35). Catalysed by pyridoxine kinase: LRHM_0572.

Name of this pathway: Vitamin B6 metabolism - Lacticaseibacillus rhamnosus GG
KEGG pathway lrg00750
Class: Metabolism > Metabolism of cofactors and vitamins
